EMBL GEMs Desulfotomaculum putei DSM 12395: Murein Biosynthesis
Organism: Desulfotomaculum putei DSM 12395
13 reactions and 6 genes.
The model file names no subsystems; reactions are grouped by the subsystem or pathway that their identifiers have in BiGG, VMH, KEGG or MetaCyc, so a group may be only a fragment of its pathway.

reaction | equation | compartment | EC | gene rule | PMID
N-Acetylneuraminate pyruvate-lyase | N-Acetyl-D-mannosamine + H2O + Phosphoenolpyruvate → N-Acetylneuraminate + Phosphate | cytosol | 2.5.1.56 | WP_073239645.1 | -
Murein D,D-carboxypeptidase (murein5p3p) (periplasm) | H2O + Two linked disacharide pentapeptide and tripeptide murein units (uncrosslinked, middle of chain) → D-Alanine + Two linked disacharide tetrapeptide and tripeptide murein units (uncrosslinked, middle of chain) | periplasm | 3.4.16.4 | WP_073235043.1 or WP_084127664.1 | -
Murein L,D-carboxypeptidase (murein4p3p) (periplasm) | H2O + Two linked disacharide tetrapeptide and tripeptide murein units (uncrosslinked, middle of chain) → D-Alanine + Two linked disacharide tripeptide murein units (uncrosslinked, middle of chain) | periplasm | 3.4.17.13 | - | -
Murein polymerizing transglycosylase | 2 Undecaprenyl-diphospho-N-acetylmuramoyl-(N-acetylglucosamine)-L-ala-D-glu-meso-2,6-diaminopimeloyl-D-ala-D-ala [cytosol] → 2 H+ [cytosol] + 2 Undecaprenyl diphosphate [cytosol] + Two linked disacharide pentapeptide murein units (uncrosslinked, middle of chain) [periplasm] | several | - | WP_073239804.1 or WP_084127661.1 | -
Murein crosslinking transpeptidase 1A:(A2pm->D-ala) (periplasm) | Two linked disacharide pentapeptide murein units (uncrosslinked, middle of chain) → D-Alanine + Two disacharide linked murein units, pentapeptide crosslinked tetrapeptide (A2pm->D-ala) (middle of chain) | periplasm | - | WP_073235537.1 | -
Murein D,D-carboxypeptidase (murein5px4p) (periplasm) | H2O + Two disacharide linked murein units, pentapeptide crosslinked tetrapeptide (A2pm->D-ala) (middle of chain) → D-Alanine + Two disacharide linked murein units, tetrapeptide corsslinked tetrapeptide (A2pm->D-ala) (middle of chain) | periplasm | 3.4.16.4 | WP_073235043.1 or WP_084127664.1 | -
Murein crosslinking transpeptidase 1B:(A2pm->A2pm) (periplasm) | Two linked disacharide pentapeptide murein units (uncrosslinked, middle of chain) → D-Alanyl-D-alanine + Two disacharide linked murein units, pentapeptide corsslinked tripeptide (A2pm->A2pm) (middle of chain) | periplasm | - | WP_073235537.1 | -
Murein D,D-carboxypeptidase (murein5p5p) (periplasm) | H2O + Two linked disacharide pentapeptide murein units (uncrosslinked, middle of chain) → D-Alanine + Two linked disacharide pentapeptide and tetrapeptide murein units (uncrosslinked, middle of chain) | periplasm | 3.4.16.4 | WP_073235043.1 or WP_084127664.1 | -
Murein D,D-carboxypeptidase (murein5p4p) (periplasm) | H2O + Two linked disacharide pentapeptide and tetrapeptide murein units (uncrosslinked, middle of chain) → D-Alanine + Two linked disacharide tetrapeptide murein units (uncrosslinked, middle of chain) | periplasm | 3.4.16.4 | WP_073235043.1 or WP_084127664.1 | -
Murein L,D-carboxypeptidase (murein4p4p) (periplasm) | H2O + Two linked disacharide tetrapeptide murein units (uncrosslinked, middle of chain) → D-Alanine + Two linked disacharide tetrapeptide and tripeptide murein units (uncrosslinked, middle of chain) | periplasm | 3.4.17.13 | - | -
Murein polymerizing transglycosylase 2 (three linked units) | Undecaprenyl-diphospho-N-acetylmuramoyl-(N-acetylglucosamine)-L-ala-D-glu-meso-2,6-diaminopimeloyl-D-ala-D-ala [cytosol] + Two linked disacharide pentapeptide murein units (uncrosslinked, middle of chain) [periplasm] → H+ [cytosol] + Undecaprenyl diphosphate [cytosol] + Three linked disacharide pentapeptide murein units (uncrosslinked, middle of chain) [periplasm] | several | - | - | -
Murein crosslinking transpeptidase 1A:(A2pm->D-ala) (periplasm) | Three linked disacharide pentapeptide murein units (uncrosslinked, middle of chain) → 2 D-Alanine + Three disacharide linked murein units (pentapeptide crosslinked tetrapeptide (A2pm->D-ala) tetrapeptide corsslinked tetrapeptide (A2pm->D-ala)) (middle of chain) | periplasm | - | WP_073235537.1 | -
Murein D,D-carboxypeptidase (murein5px4px4p) (periplasm) | H2O + Three disacharide linked murein units (pentapeptide crosslinked tetrapeptide (A2pm->D-ala) tetrapeptide corsslinked tetrapeptide (A2pm->D-ala)) (middle of chain) → D-Alanine + Three disacharide linked murein units (tetrapeptide crosslinked tetrapeptide (A2pm->D-ala) & tetrapeptide corsslinked tetrapeptide (A2pm->D-ala)) (middle of chain) | periplasm | 3.4.16.4 | WP_073235043.1 or WP_084127664.1 | -

Genes: WP_073239645.1, WP_073235537.1, WP_073235043.1, WP_084127664.1, WP_073239804.1, WP_084127661.1